One subsystem of EMBL GEMs Pannonibacter phragmitetus 31801, a genome-scale metabolic model of Pannonibacter phragmitetus 31801: 4 reactions and 5 genes.
The model file names no subsystems; reactions are grouped by the subsystem or pathway that their identifiers have in BiGG, VMH, KEGG or MetaCyc, so a group may be only a fragment of its pathway.

1. L-alanine dehydrogenase, EC 1.4.1.1
   L-Alanine + H2O + NAD+ → H+ + NADH + Ammonium + Pyruvate  (cytosol)
   Genes: WP_058899394.1

2. Carboxyspermidine dehydrogenase, EC 1.5.1.43
   L-Aspartate 4-semialdehyde + H+ + NADPH + Putrescine → H2O + NADP+ + Carboxyspermidine  (cytosol)
   Genes: WP_058900826.1

3. Carboxynorspermidine decarboxylase, EC 4.1.1.96
   H+ + Carboxyspermidine → CO2 + Spermidine  (cytosol)
   Genes: WP_058900827.1

4. Ornithine transacetylase, EC 2.3.1.35
   N2-Acetyl-L-ornithine + L-Glutamate ⇌ N-Acetyl-L-glutamate + Ornithine  (cytosol)
   Genes: WP_050475136.1 or WP_058900614.1

Genes: WP_058899394.1, WP_058900827.1, WP_058900826.1, WP_050475136.1, WP_058900614.1

Subsystem: Amino Acid Metabolism